Organism: Legionella maceachernii. Proteins placed by automatic annotation (unreviewed entries).

Member: phosphatidylglycerol--prolipoprotein diacylglyceryl transferase (EC 2.5.1.145). Genes: lgt (Lmac_1500, A0A0W0W1J7)
  L-cysteinyl-[prolipoprotein] + a 1,2-diacyl-sn-glycero-3-phospho-(1'-sn-glycerol) = an S-1,2-diacyl-sn-glyceryl-L-cysteinyl-[prolipoprotein] + sn-glycerol 1-phosphate + H(+) [RHEA:56712]

Pathway: lipoprotein biosynthesis (diacylglyceryl transfer) (protein modification) in Legionella maceachernii.
